Menaquinone biosynthesis in Lebetimonas natsushimae

Class: Quinol/quinone metabolism. Proteins placed by automatic annotation (unreviewed entries).

Sub-pathway: menaquinol from 1,4-dihydroxy-2-naphthoate
Step 2 of 2: demethylmenaquinone methyltransferase (EC 2.1.1.163). Genes: menG (LNAT_P0844, A0A292YCW5)
  a 2-demethylmenaquinol + S-adenosyl-L-methionine = a menaquinol + S-adenosyl-L-homocysteine + H(+) [RHEA:42640]

Not placed at a step:
Member: aminodeoxyfutalosine synthase (EC 2.5.1.120). Genes: mqnE (LNAT_P0574, A0A292YCV0)
  3-[(1-carboxyvinyl)-oxy]benzoate + S-adenosyl-L-methionine + H2O = 6-amino-6-deoxyfutalosine + hydrogencarbonate + L-methionine + H(+) [RHEA:33075]
Member: cyclic dehypoxanthinyl futalosine synthase (EC 1.21.98.1). Genes: mqnC (LNAT_P1469, A0A292YHJ3)
  dehypoxanthine futalosine + S-adenosyl-L-methionine = cyclic dehypoxanthinylfutalosinate + 5'-deoxyadenosine + L-methionine + H(+) [RHEA:33083]
Member: 5,8-dihydroxy-2-naphthoate synthase (EC 4.1.99.29). Genes: mqnD (LNAT_P0280, A0A292YC88)
  cyclic dehypoxanthinylfutalosinate = 1,4-dihydroxy-6-naphthoate + dihydroxyacetone [RHEA:33087]
Member: chorismate dehydratase (EC 4.2.1.151). Genes: mqnA (LNAT_P1650, A0A292YIS4)
  chorismate = 3-[(1-carboxyvinyl)-oxy]benzoate + H2O [RHEA:40051]
